One subsystem of EMBL GEMs Burkholderia mallei ATCC 23344, a genome-scale metabolic model of Burkholderia mallei ATCC 23344: 12 reactions and 12 genes.
The model file names no subsystems; reactions are grouped by the subsystem or pathway that their identifiers have in BiGG, VMH, KEGG or MetaCyc, so a group may be only a fragment of its pathway.

1. Alkaline phosphatase  Dihydroneopterin, EC 3.1.3.1
   2-Amino-4-hydroxy-6-(erythro-1,2,3-trihydroxypropyl)dihydropteridine triphosphate + 3 H2O -> Dihydroneopterin + 2 H+ + 3 Phosphate  (cytosol)
   Genes: YP_101951.1

2. Dihydrofolate reductase
   7,8-Dihydrofolate + NADP+ <-> NADPH + Folate  (cytosol)
   Genes: YP_102202.1

3. Glycolaldehyde dehydrogenase, EC 1.2.1.21
   Glycolaldehyde + H2O + NAD+ -> Glycolate + 2 H+ + NADH  (cytosol)
   Genes: YP_105559.1 or YP_105944.1

4. 2-amino-4-hydroxy-6-hydroxymethyldihydropteridine diphosphokinase
   ATP + 2 Amino 4 hydroxy 6 hydroxymethyl 7 8 dihydropteridine -> AMP + H+ + 2 Amino 4 hydroxy 6 hydroxymethyl 7 8 dihydropteridine diphosphate  (cytosol)
   Genes: YP_103880.1

5. Dihydropteroate synthase, EC 2.5.1.15
   4-Aminobenzoate + 2 Amino 4 hydroxy 6 hydroxymethyl 7 8 dihydropteridine diphosphate -> Dihydropteroate + Diphosphate  (cytosol)
   Genes: YP_102541.1

6. Methylenetetrahydrofolate dehydrogenase (NADP), EC 1.5.1.5
   5,10-Methylenetetrahydrofolate + NADP+ <-> 5,10-Methenyltetrahydrofolate + NADPH  (cytosol)
   Genes: YP_103344.1

7. Methenyltetrahydrofolate cyclohydrolase, EC 3.5.4.9
   H2O + 5,10-Methenyltetrahydrofolate <-> 10-Formyltetrahydrofolate + H+  (cytosol)
   Genes: YP_103344.1

8. Formyltetrahydrofolate deformylase, EC 3.5.1.10
   10-Formyltetrahydrofolate + H2O -> Formate + H+ + 5,6,7,8-Tetrahydrofolate  (cytosol)
   Genes: YP_104585.1 or YP_105254.1

9. Tetrahydrofolate aminomethyltransferase, EC 2.1.2.10
   H2O + 5,10-Methenyltetrahydrofolate -> 5-Formyltetrahydrofolate + H+  (cytosol)
   Genes: YP_103654.1

10. Aminomethyltransferase, EC 2.1.2.10
   5-Formyltetrahydrofolate + H+ -> H2O + 5,10-Methenyltetrahydrofolate  (cytosol)
   Genes: YP_104783.1

11. 5 formethyltetrahydrofolate cyclo ligase, EC 6.3.3.2
   5-Formyltetrahydrofolate + ATP -> ADP + 5,10-Methenyltetrahydrofolate + Phosphate  (cytosol)
   Genes: YP_104783.1

12. 5 10 methylenetetrahydrofolatereductase  NADPH, EC 1.5.1.20
   2 H+ + 5,10-Methylenetetrahydrofolate + NADPH -> 5-Methyltetrahydrofolate + NADP+  (cytosol)
   Genes: YP_104351.1

Subsystem: Folate Metabolism